One subsystem of EMBL GEMs Chitinophaga filiformis DSM 527, a genome-scale metabolic model of Chitinophaga filiformis DSM 527: 4 reactions and 3 genes.
The model file names no subsystems; reactions are grouped by the subsystem or pathway that their identifiers have in BiGG, VMH, KEGG or MetaCyc, so a group may be only a fragment of its pathway.

1. 3 4 dihydroxyphenylacetate 2 3 dioxygenase, EC 1.13.11.15
   O2 + 3-4-Dihydroxyphenylacetate → H+ + 2-Hydroxy-5-carboxymethylmuconate-Semialdehyde  (cytosol)
   Genes: WP_089830471.1

2. 4 carboxy 2 hydroxymuconate 6 semialdehyde dehydrogenase, EC 1.2.1.60
   H2O + NAD+ + 2-Hydroxy-5-carboxymethylmuconate-Semialdehyde → 2 H+ + NADH + 5-Carboxymethyl-2-hydroxymuconate  (cytosol)

3. 5 carboxymethyl 2 hydroxymuconate delta isomerase, EC 5.3.3.10
   5-Carboxymethyl-2-hydroxymuconate → 5-Carboxy-2-oxohept-3-enedioate  (cytosol)
   Genes: WP_089834428.1

4. 5 carboxy 2 oxohept 3 enedioate decarboxylation
   H+ + 5-Carboxy-2-oxohept-3-enedioate → CO2 + 2-Hydroxyhepta-2-4-dienedioate  (cytosol)
   Genes: WP_089832405.1

Genes: WP_089834428.1, WP_089830471.1, WP_089832405.1

Subsystem: 4 hydroxyphenylacetate catabolism